Erysipelothrix rhusiopathiae G4T10

Carbohydrate-active enzymes of this genome, by CAZy family (locus or protein name [GenBank protein]).
Taxonomy ID: 1648
Lineage: cellular organisms; Bacteria; Bacillati; Bacillota; Erysipelotrichia; Erysipelotrichales; Erysipelotrichaceae; Erysipelothrix
Glycoside Hydrolases (GH) in 19 proteins; GlycosylTransferases (GT) in 14 proteins; Polysaccharide Lyases (PL) in 4 proteins; Carbohydrate Esterases (CE) in 2 proteins; Carbohydrate-Binding Modules (CBM) in 6 proteins

GH1
  AB984_00258 [QDE02070.1]
GH2+CBM71+CBM71
  AB984_00817 [QDE02605.1]
GH4
  AB984_00425 (ChbF) [QDE02226.1]
GH20
  AB984_00245 [QDE02057.1]
  AB984_00770 (NagZ) [QDE02560.1]
  AB984_00246 (fragment) [QDE02058.1]
GH38
  AB984_00257 [QDE02069.1]
GH73
  AB984_00434 [QDE02234.1]
  AB984_00681 [QDE02474.1]
GH85+CBM32
  AB984_00594 [QDE02388.1]
GH88
  AB984_01293 [QDE03045.1]
GH92
  AB984_00254 [QDE02066.1]
GH110
  AB984_00177 [QDE01999.1]
GH125
  AB984_00256 [QDE02068.1]
GH170
  AB984_00885 [QDE02673.1]
  AB984_00853 [QDE02641.1]
  AB984_01207 [QDE02966.1]
GT2
  AB984_01516 [QDE03261.1]
GT4
  AB984_00169 [QDE01991.1]
  AB984_01518 [QDE03263.1]
  AB984_00896 [QDE02684.1]
  AB984_00662 (RecX) [QDE02455.1]
  AB984_00892 [QDE02680.1]
  AB984_01648 [QDE03381.1]
GT28
  AB984_00949 [QDE02734.1]
GT51
  AB984_00689 [QDE02482.1]
  AB984_00706 (fragment) [QDE02497.1]
GT119
  AB984_00022 [QDE01854.1]
  AB984_00600 [QDE02394.1]
GT121
  AB984_00362 [QDE02171.1]
GT122
  AB984_01515 (Epsg_2) [QDE03260.1]
PL8
  AB984_01281 [QDE03033.1]
  AB984_00162 [QDE01984.1]
  AB984_00800 [QDE02589.1]
PL12
  AB984_01289 [QDE03041.1]
CE4
  AB984_00957 [QDE02741.1]
CE9
  AB984_01276 [QDE03028.1]
CBM16+GH16
  AB984_00243 [QDE02055.1]
CBM40+GH33
  AB984_00319 [QDE02129.1]
CBM50
  AB984_01664 [QDE03397.1]
  AB984_01665 [QDE03398.1]